Glycerol degradation via glycerol kinase pathway in Oxylabes madagascariensis

Class: Polyol metabolism. Proteins placed by automatic annotation (unreviewed entries).

Sub-pathway: sn-glycerol 3-phosphate from glycerol
Step 1 of 1: glycerol kinase (EC 2.7.1.30). Genes: Gk (OXYMAD_R06979, A0A7L2QUW7)
  glycerol + ATP = sn-glycerol 3-phosphate + ADP + H(+) [RHEA:21644]
